L-tyrosine biosynthesis in Elsinoe ampelina

Class: Amino-acid biosynthesis. Proteins placed by automatic annotation (unreviewed entries).

Sub-pathway: (4-hydroxyphenyl)pyruvate from prephenate (NADP(+) route)
Step 1 of 1: prephenate dehydrogenase (NADP(+)) (EC 1.3.1.13). Genes: BDZ85DRAFT_271749 (A0A6A6GKV9)
  prephenate + NADP(+) = 3-(4-hydroxyphenyl)pyruvate + CO2 + NADPH [RHEA:21640]
